# DNA replication - Tateyamaria sp. SN3-11
KEGG pathway tate03030
Organism: Tateyamaria sp. SN3-11 (Prokaryotes > Bacteria > Alphaproteobacteria > Tateyamaria)
Derived from the reference map by orthology, which does not show that the pathway is active here.
Only part of this genome's gene assignments is listed here.
Class: Genetic Information Processing > Replication and repair

[Genes]
* ligA (ACMHLQ_21550): DNA ligase (NAD+) [K01972; EC 6.5.1.2]
* dnaG (ACMHLQ_16915): DNA primase [K02316; EC 2.7.7.101]
* polA (ACMHLQ_11575): DNA polymerase I [K02335; EC 2.7.7.7]
* dnaE (ACMHLQ_06680): DNA polymerase III subunit alpha [K02337; EC 2.7.7.7]
* dnaN (ACMHLQ_12225): DNA polymerase III subunit beta [K02338; EC 2.7.7.7]
* ssb (ACMHLQ_23665): single-strand DNA-binding protein [K03111]
* rnhA (ACMHLQ_15460): ribonuclease HI [K03469; EC 3.1.26.4]
